Lipoprotein biosynthesis (N-acyl transfer) in Mycobacterium paraffinicum

Class: Protein modification. Proteins placed by automatic annotation (unreviewed entries).

Member: apolipoprotein N-acyltransferase (EC 2.3.1.269). Genes: lnt (BRW65_07665, A0A1Q4HYL2)
  N-terminal S-1,2-diacyl-sn-glyceryl-L-cysteinyl-[lipoprotein] + a glycerophospholipid = N-acyl-S-1,2-diacyl-sn-glyceryl-L-cysteinyl-[lipoprotein] + a 2-acyl-sn-glycero-3-phospholipid + H(+) [RHEA:48228]
